IAA biosynthesis II

Organism: Gossypium raimondii
Source: Plant Reactome R-GRA-1119580; GO: indoleacetic acid conjugate metabolic process (GO:0033473)

Inferred computationally, by protein orthology, from the curated rice pathway; names of forms and residue numbers follow that pathway's proteins.

Parent pathway: Hormone signaling, transport, and metabolism

Steps (the source gives no order):

1. indole-3-acetyl-ala+H2O->indole-3-acetate+L-alanine
Equation: indole-3-acetyl-ala + H2O -> IAA + L-Ala
Location: cytosol
Catalyst: IAA-amino acid hydrolase, hydrolase activity, acting on carbon-nitrogen (but not peptide) bonds, in linear amides (EC 3.5.1)
Where:
  indole-3-acetyl-ala = N-(indole-3-acetyl)-L-alanine
  IAA = indole-3-acetic acid
  L-Ala = L-alanine zwitterion
  IAA-amino acid hydrolase = any of Homologues of IAA-amino acid hydrolase ILR1-like 1, LOC105780358, Homologues of IAA-amino acid hydrolase ILR1-like 6
  Homologues of IAA-amino acid hydrolase ILR1-like 1 = any of LOC105777893, LOC105770053, LOC105773768
  Homologues of IAA-amino acid hydrolase ILR1-like 6 = any of LOC105772726, LOC105769671

2. indole-3-acetyl-leu+H2O->indole-3-acetate+L-leucine
Equation: indole-3-acetyl-leu + H2O -> L-Leu + IAA
Location: cytosol
Where:
  indole-3-acetyl-leu = N-(indole-3-acetyl)-L-leucine
  L-Leu = L-leucine zwitterion

Genes (6): LOC105769671, LOC105770053, LOC105772726, LOC105773768, LOC105777893, LOC105780358